Pathway: Atrazine degradation - Prescottella equi
KEGG pathway req00791
Organism: Prescottella equi (Prokaryotes > Bacteria > Actinomycetota > Prescottella)
The steps and any description are KEGG's general ones. This genome's genes are matched to them by orthology.
Class: Metabolism > Xenobiotics biodegradation and metabolism

Reactions
- Urea => CO2. Urea + H2O <=> CO2 + 2 Ammonia (R00131, EC 3.5.1.5). Catalysed by urease subunit alpha: ureC (REQ_45390); urease subunit gamma: ureA (REQ_45410).
- Urea => Urea-1-carboxylate. ATP + Urea + HCO3- <=> ADP + Orthophosphate + Urea-1-carboxylate (R00774, EC 6.3.4.6). Catalysed by urea/guanidine carboxylase: REQ_21080, REQ_38370.
- Urea-1-carboxylate => CO2. Urea-1-carboxylate + H2O <=> 2 CO2 + 2 Ammonia (R00005, EC 3.5.1.54). Catalysed by allophanate hydrolase: REQ_15710.
- Urea => HCO3-. Urea + 2 H2O <=> HCO3- + 2 Ammonia (R13420, EC 3.5.1.5). Catalysed by urease subunit alpha: ureC; urease subunit gamma: ureA.
- ATP + Guanidine + HCO3- <=> ADP + Orthophosphate + Carboxyguanidine (R13626, EC 6.3.4.26). Catalysed by urea/guanidine carboxylase: REQ_21080, REQ_38370.
- Carboxyguanidine + H2O <=> Urea-1-carboxylate + Ammonia (R13628, EC 3.5.1.140). Catalysed by carboxyguanidine deiminase: REQ_21060; carboxyguanidine deiminase: REQ_21070.
